Adenosylcobalamin biosynthesis in Paraprevotella clara YIT 11840

Class: Cofactor biosynthesis. Proteins placed by automatic annotation (unreviewed entries).

Sub-pathway: adenosylcobalamin from cob(II)yrinate a,c-diamide
Step 2 of 7: corrinoid adenosyltransferase (EC 2.5.1.17). Genes: HMPREF9441_03923 (G5SWZ5)
  2 cob(II)yrinate a,c diamide + reduced [electron-transfer flavoprotein] + 2 ATP = 2 adenosylcob(III)yrinate a,c-diamide + 2 triphosphate + oxidized [electron-transfer flavoprotein] + 3 H(+) [RHEA:11528]
  2 cob(II)alamin + reduced [electron-transfer flavoprotein] + 2 ATP = 2 adenosylcob(III)alamin + 2 triphosphate + oxidized [electron-transfer flavoprotein] + 3 H(+) [RHEA:28671]
Step 5 of 7: adenosylcobinamide-phosphate guanylyltransferase (EC 2.7.7.62); adenosylcobinamide kinase (EC 2.7.1.156). Genes: HMPREF9441_02699 (G5STJ4)
  adenosylcob(III)inamide phosphate + GTP + H(+) = adenosylcob(III)inamide-GDP + diphosphate [RHEA:22712]
  adenosylcob(III)inamide + ATP = adenosylcob(III)inamide phosphate + ADP + H(+) [RHEA:15769]
  adenosylcob(III)inamide + GTP = adenosylcob(III)inamide phosphate + GDP + H(+) [RHEA:15765]
Step 7 of 7: adenosylcobinamide-GDP ribazoletransferase (EC 2.7.8.26). Genes: cobS (HMPREF9441_02697, G5STJ2)
  alpha-ribazole 5'-phosphate + adenosylcob(III)inamide-GDP = adenosylcob(III)alamin 5'-phosphate + GMP + H(+) [RHEA:23560]
  alpha-ribazole + adenosylcob(III)inamide-GDP = adenosylcob(III)alamin + GMP + H(+) [RHEA:16049]

Not placed at a step:
Member: threonine-phosphate decarboxylase (EC 4.1.1.81). Genes: HMPREF9441_01007 (G5SP12)
  O-phospho-L-threonine + H(+) = (R)-1-aminopropan-2-yl phosphate + CO2 [RHEA:11492]
Other members. Genes: cobD (HMPREF9441_01008, G5SP13), cobQ (HMPREF9441_01009, G5SP14)
